Organism: Spirodela polyrhiza
Source: SpirodelaCyc enzyme list, placed on PMN pathways by enzyme name (computationally predicted pathway/genome database)

Reaction steps:
1. (+)-dihydrokaempferol + NADPH + dioxygen => (+)-taxifolin + NADP+ + H2O (EC 1.14.13.21)
   enzyme: flavonoid 3'-monooxygenase, encoded by SPIPO0G0065800, SPIPO16G0009600, SPIPO0G0160000, SPIPO0G0065700, SPIPO0G0155000, SPIPO2G0086600, SPIPO2G0086700, SPIPO4G0053200, SPIPO15G0047800, SPIPO0G0065900
2. (2S)-eriodictyol + dioxygen + 2-oxoglutarate => (+)-taxifolin + CO2 + succinate (EC 1.14.11.9)
   no enzyme is linked to this step in the database
3. (+)-taxifolin + NADPH + 2 H+ => (2R,3S,4S)-leucocyanidin + NADP+ (EC 1.1.1.219)
   enzyme: dihydroflavonol 4-reductase, encoded by SPIPO8G0071400, SPIPO10G0000200, SPIPO28G0013900, SPIPO7G0010800, SPIPO7G0010700
   follows step 1
4. (+)-dihydrokaempferol + NADPH + H+ => (2R,3S,4S)-leucopelargonidin + NADP+ (EC 1.1.1.219)
   no enzyme is linked to this step in the database

Genes (15): SPIPO0G0065800, SPIPO16G0009600, SPIPO0G0160000, SPIPO0G0065700, SPIPO0G0155000, SPIPO2G0086600, SPIPO2G0086700, SPIPO4G0053200, SPIPO15G0047800, SPIPO0G0065900, SPIPO8G0071400, SPIPO10G0000200, SPIPO28G0013900, SPIPO7G0010800, SPIPO7G0010700

The pathway described above is: leucopelargonidin and leucocyanidin biosynthesis

Identifier: PWY1F-823
Pathway class: Leucoanthocyanidin (flavan-3,4-diols) Biosynthesis
Linked pathways: proanthocyanidins biosynthesis from flavanols -> anthocyanin biosynthesis; (2R,3S,4S)-leucocyanidin -> proanthocyanidins biosynthesis from flavanols -> anthocyanin biosynthesis; (2R,3S,4S)-leucopelargonidin -> proanthocyanidins biosynthesis from flavanols -> anthocyanin biosynthesis; (+)-dihydrokaempferol -> flavonoid biosynthesis; (2S)-naringenin -> flavonoid biosynthesis
Evidence in the reference record: experimental
References: PMID 12828368, 12435592, 15720617, 11402179, 11287230, 10504566, 10536025, 8223617, 8685272, 11030432

Summary (from the reference record of this pathway):
General background: Leucoanthocyanidins such as leucopelargonidin and leucocyanidin are colorless intermediates in the biosynthetic course to build up the corresponding colored anthocyanins (anthocyanin biosynthesis) [PMID 12828368]. Leucoanthocyanidins are compounds at a branch-point embedded in that metabolic sequence. They either can be oxidized to form anthocyanins or can be reduced to serve as precursors for catechins and proanthocyanins (proanthocyanidins biosynthesis from flavanols) [PMID 12435592] [PMID 15720617]. As such leucoanthocyanidins represent an important regulatory point to feed a range of flavonoid subclasses of diverse biological properties [PMID 11402179]. Flavonoids are extensively modified by a number of reactions such as hydroxylation, methylation, glycosylation and acylation. The hydroxylation of the flavonoid B-ring at the 3',4' or 5' position leads to a variety of flavonoids contributing to different colors of flowers and seeds [PMID 11287230]. The monohydroxylated leucopelargonidin and the dihydroxylated leucocyanidin give rise to anthocyanins adding red/pink colors to a broad variety of plants, including Arabidopsis thaliana [PMID 10504566] [PMID 10536025]. About the pathway: Leucopelargonidin and leucocyanidin derive from dihydrokaempferol and dihydroquercetin, respectively which, in turn are either formed by a Fe2+/oxoglutarate-dependent hydroxylation of naringenin to generate dihydrokaempferol and eriodictyol to make dihydroquercetin [PMID 8223617] [PMID 8685272] or a cytochrome P450-dependent monooxygenase (flavonoid 3'hydroxylase) which hydroxylates dihydrokaempferol to form dihydroquercetin [PMID 11030432]. The discernible step in the biosynthetic route towards leucoanthocyanidins is the stereospecific reduction of (2R,3R)-dihydroflavonols carried out by dihydroflavonol 4-reductase. The enzyme exhibits a pronounced substrate specificity which determines a visible pattern of anthocyanins, catechins and proanthocyanidins indicative for certain species [PMID 12435592]. The lack of the B-ring modifying enzyme flavonoid 3',5'-hydroxylase catalyzing the formation of 3',4',5'-pentahydroxylated compounds and derivatives thereof (e.g. dihydromyricetin) in Arabidopsis [PMID 10536025] prevents the biosynthesis of the glucosylated anthocyanidins delphinidin, petunidin and malvidin, contributing to the blue/violet colors in plants (compare leucodelphinidin biosynthesis).
